Organism: Glycine max
Source: MapMan bin assignment (MapMan store resource 533)

Genes assigned to this bin (2):
- LOC100818188 (3-hydroxyisobutyryl-CoA hydrolase-like protein)
- LOC100811550 (3-hydroxyisobutyryl-CoA hydrolase-like protein 5)

MapMan bin: Secondary metabolism > phenolics > flavonoid biosynthesis > polyketide/acetate pathway > enoyl-CoA hydratase (ECH)
Identifier: 9.2.2.1.1
Parent bin: Secondary metabolism > phenolics > flavonoid biosynthesis > polyketide/acetate pathway
